Pathway: Valine, leucine and isoleucine biosynthesis - Clavelina lepadiformis (light-bulb sea squirt)
KEGG pathway clep00290
Organism: Clavelina lepadiformis (light-bulb sea squirt) (Eukaryotes > Animals > other Chordates > Tunicates)
The steps and any description are KEGG's general ones. This genome's genes are matched to them by orthology.
Only part of this genome's gene assignments is listed here.
Class: Metabolism > Amino acid metabolism

Reactions
* 3-Methyl-2-oxobutanoic acid => L-Valine. L-Valine + 2-Oxoglutarate <=> 3-Methyl-2-oxobutanoic acid + L-Glutamate (R01214, EC 2.6.1.42). Catalysed by branched-chain amino acid aminotransferase: 143464596.
* (S)-3-Methyl-2-oxopentanoic acid => L-Isoleucine. L-Isoleucine + 2-Oxoglutarate <=> (S)-3-Methyl-2-oxopentanoic acid + L-Glutamate (R02199, EC 2.6.1.42). Catalysed by branched-chain amino acid aminotransferase: 143464596.
* L-Threonine => 2-Oxobutanoate. L-Threonine <=> 2-Oxobutanoate + Ammonia (R00996, EC 4.3.1.19). Catalysed by threonine dehydratase: 143450641; L-serine/L-threonine ammonia-lyase: 143462418.
* L-Leucine <=> 4-Methyl-2-oxopentanoate. L-Leucine + 2-Oxoglutarate <=> 4-Methyl-2-oxopentanoate + L-Glutamate (R01090, EC 2.6.1.42). Catalysed by branched-chain amino acid aminotransferase: 143464596.
